# A6HIY4
Organism: Rattus norvegicus (translated from human by orthology)
Evidence: text mining, prediction, high-throughput screens or automatic expansion of pathway diagrams; not curated as such by hand
Identifier: A6HIY4

Text-mined or predicted regulation:
1. Transcription factors without a cited paper, each regulates transcription of A6HIY4: A0A8I5ZMQ8, Hnf4a [PAZAR, DoRothEA confidence D]; A6IXY6, A6K7B1 [ENCODE-proximal]; Foxa1 [ENCODE-proximal, PAZAR, DoRothEA confidence D]